# Amino acid metabolism > pyruvate group amino acid biosynthesis > alanine > alanine aminotransferase

Organism: Zea mays
Source: MapMan bin assignment (MapMan store resource 537)

Genes assigned to this bin (5):
LOC100193705, LOC100279149, LOC100280822, LOC100282849, LOC100384793

Identifier: 4.3.1.1
Parent bin: Amino acid metabolism > pyruvate group amino acid biosynthesis > alanine
